Organism: Davidia involucrata
Source: MapMan bin assignment (PLAZA 5.0)

Asparagine (12):
Dinv03093 Dinv04033 Dinv07971 Dinv08771 Dinv13187 Dinv17457 Dinv21910 Dinv28660 Dinv35923 Dinv36191 Dinv41832 Dinv42368

Acids (62):
Dinv02539, Dinv04975, Dinv05063, Dinv05570, Dinv07111, Dinv07668, Dinv08789, Dinv09505, Dinv09516, Dinv11176, Dinv11226, Dinv11510, Dinv12930, Dinv13400, Dinv13401, Dinv14044, Dinv14175, Dinv14925, Dinv15387, Dinv15454, Dinv15769, Dinv16053, Dinv17150, Dinv18907, Dinv20182,
Dinv20183, Dinv20762, Dinv21088, Dinv22110, Dinv22262, Dinv23153, Dinv23495, Dinv24375, Dinv24475, Dinv25110, Dinv25546, Dinv26357, Dinv29639, Dinv29684, Dinv29685, Dinv30368, Dinv32132, Dinv32139, Dinv32840, Dinv32899, Dinv33284, Dinv33778, Dinv34126, Dinv34377, Dinv34784,
Dinv37213, Dinv37886, Dinv38268, Dinv39191, Dinv40754, Dinv42045, Dinv42198, Dinv42354, Dinv43724, Dinv44565, Dinv44575, Dinv44919

MapMan bin: Amino acid metabolism > biosynthesis > aspartate family
Identifier: 4.1.2
Parent bin: Amino acid metabolism > biosynthesis
Child terms with annotated genes: Amino acid metabolism > biosynthesis > aspartate family > asparagine (12); Amino acid metabolism > biosynthesis > aspartate family > aspartate-derived amino acids (62)
